One subsystem of Path2Models BMID000000140827, a genome-scale metabolic model of Sulfurovum sp. (strain NBC37-1): 7 reactions and 4 genes.
The model assigns no subsystems; reactions are grouped by the KEGG pathway of their KEGG reaction, so a group may be only a fragment of its pathway. Arrows are two-way because the pipeline did not curate directions.

reaction | equation | compartment | EC | gene rule | PMID
Catechol:oxygen 2,3-oxidoreductase (decyclizing) | H(+) + 2-Hydroxymuconate semialdehyde <-> H(+) + catechol + dioxygen | intracellular | 1.13.11.2 | - | -
2-hydroxymuconate-semialdehyde formylhydrolase | 2-Hydroxymuconate semialdehyde + H2O <-> H(+) + formate + 2-Hydroxy-2,4-pentadienoate | intracellular | 3.7.1.9 | MetaCyc_GH25_846_MONOMER | -
4-Oxalocrotonate carboxy-lyase | H(+) + (3E)-2-oxohex-3-enedioate <-> CO(2) + 2-Hydroxy-2,4-pentadienoate | intracellular | 4.1.1.77 | - | -
(S)-3-Hydroxybutanoyl-CoA hydro-lyase | H2O + crotonoyl-CoA(4-) <-> (S)-3-hydroxybutanoyl-CoA(4-) | intracellular | 4.2.1.-, 4.2.1.116, 4.2.1.17, 4.2.1.55 | MetaCyc_GH25_572_MONOMER | -
4-hydroxy-2-oxopentanoate pyruvate-lyase (acetaldehyde-forming) | pyruvate + acetaldehyde <-> 4-hydroxy-2-oxopentanoate | intracellular | 4.1.3.39 | SUN_2142 | -
acetaldehyde:NAD+ oxidoreductase (CoA-acetylating) | H(+) + NADH(2-) + acetyl-CoA(4-) <-> CoA + acetaldehyde + NAD(+) | intracellular | 1.2.1.10 | MetaCyc_GH25_317_MONOMER | -
2-Hydroxymuconate semialdehyde:NAD+ 6-oxidoreductase | 2-Hydroxymuconate semialdehyde + H2O + NAD(+) <-> H(+) + NADH(2-) + (3E)-2-oxohex-3-enedioate | intracellular | 1.2.1.-, 1.2.1.32, 1.2.1.85 | MetaCyc_GH25_317_MONOMER | -

Genes: SUN_2142, MetaCyc_GH25_317_MONOMER, MetaCyc_GH25_846_MONOMER, MetaCyc_GH25_572_MONOMER

Subsystem: Benzoate degradation